A KEGG organism pathway
Organism: Hyalella azteca (Eukaryotes > Animals > other Arthropods > Crustaceans)
Genes are placed on KEGG's reference pathway by orthology. The organism may not use every step.

## Reactions
  Phenylpyruvate <=> L-Phenylalanine. L-Phenylalanine + 2-Oxoglutarate <=> Phenylpyruvate + L-Glutamate (R00694, EC 2.6.1.1, 2.6.1.5). Catalysed by tyrosine aminotransferase: 108674260; aspartate aminotransferase, cytoplasmic: Got1 (108669435); aspartate aminotransferase, mitochondrial: Got2 (108671325).
  3-(4-Hydroxyphenyl)pyruvate <=> L-Tyrosine. L-Tyrosine + 2-Oxoglutarate <=> 3-(4-Hydroxyphenyl)pyruvate + L-Glutamate (R00734, EC 2.6.1.1, 2.6.1.5). Catalysed by tyrosine aminotransferase: 108674260; aspartate aminotransferase, cytoplasmic: Got1; aspartate aminotransferase, mitochondrial: Got2.
  L-Phenylalanine => L-Tyrosine. Tetrahydrobiopterin + L-Phenylalanine + Oxygen <=> Dihydrobiopterin + L-Tyrosine + H2O (R01795, EC 1.14.16.1). Catalysed by phenylalanine-4-hydroxylase: 108664871.

Name of this pathway: Phenylalanine, tyrosine and tryptophan biosynthesis - Hyalella azteca
KEGG pathway hazt00400
Class: Metabolism > Amino acid metabolism
